Oryzalexin S biosynthesis

Organism: Brassica juncea
Source: Plant Reactome R-BJU-1119521; GO: diterpene phytoalexin biosynthetic process (GO:0051502)

Inferred computationally, by protein orthology, from the curated rice pathway; names of forms and residue numbers follow that pathway's proteins.

Parent pathway: Secondary metabolism

Steps:

Step 1. syn-copalyl diphosphate->stemar-13-ene
Inputs: syn-copalyl diphosphate
Outputs: stemar-13-ene
Location: plastid stroma
Enzyme or catalyst: Homologues of ent-sandaracopimaradiene synthase (LOC_OS12G30824.1)
Where:
  syn-copalyl diphosphate = 5alpha,9beta,10alpha-labda-8(20),13-dien-15-yl diphosphate
  Homologues of ent-sandaracopimaradiene synthase (LOC_OS12G30824.1) = any of BjuA07g37720S, BjuB06g01280S

Members (2): BjuA07g37720S, BjuB06g01280S